Lipid IV(A) biosynthesis in Caballeronia mineralivorans PML1(12)

Class: Glycolipid biosynthesis. Proteins placed by automatic annotation (unreviewed entries).

Sub-pathway: lipid IV(A) from (3R)-3-hydroxytetradecanoyl-[acyl-carrier-protein] and UDP-N-acetyl-alpha-D-glucosamine
Step 1 of 6: acyl-[acyl-carrier-protein]--UDP-N-acetylglucosamine O-acyltransferase (EC 2.3.1.129). Genes: lpxA (EOS_34430, A0A0J1CMV4)
  a (3R)-hydroxyacyl-[ACP] + UDP-N-acetyl-alpha-D-glucosamine = a UDP-3-O-[(3R)-3-hydroxyacyl]-N-acetyl-alpha-D-glucosamine + holo-[ACP] [RHEA:67812]
Step 2 of 6: UDP-3-O-acyl-N-acetylglucosamine deacetylase (EC 3.5.1.108). Genes: lpxC (EOS_03875, A0A0J1D4B7)
  a UDP-3-O-[(3R)-3-hydroxyacyl]-N-acetyl-alpha-D-glucosamine + H2O = a UDP-3-O-[(3R)-3-hydroxyacyl]-alpha-D-glucosamine + acetate [RHEA:67816]
Step 4 of 6: UDP-2,3-diacylglucosamine diphosphatase (EC 3.6.1.54). Genes: lpxH (EOS_33455, A0A0J1CMW9)
  UDP-2-N,3-O-bis[(3R)-3-hydroxytetradecanoyl]-alpha-D-glucosamine + H2O = 2-N,3-O-bis[(3R)-3-hydroxytetradecanoyl]-alpha-D-glucosaminyl 1-phosphate + UMP + 2 H(+) [RHEA:25213]
Step 6 of 6: tetraacyldisaccharide 4'-kinase (EC 2.7.1.130). Genes: lpxK (EOS_03085, A0A0J1D4H8)
  a lipid A disaccharide + ATP = a lipid IVA + ADP + H(+) [RHEA:67840]
